Pathway: Fatty acid biosynthesis - Capnocytophaga stomatis
KEGG pathway csto00061
Organism: Capnocytophaga stomatis (Prokaryotes > Bacteria > Bacteroidota > Capnocytophaga)
The steps and any description are KEGG's general ones. This genome's genes are matched to them by orthology.
Class: Metabolism > Lipid metabolism

[Fatty acid biosynthesis, elongation (module M00083, complete in this genome)]
Step 1: Acetyl-[acyl-carrier protein] + Malonyl-[acyl-carrier protein] => Acetoacetyl-[acp]. Acetyl-[acyl-carrier protein] + Malonyl-[acyl-carrier protein] <=> Acetoacetyl-[acp] + CO2 + Acyl-carrier protein (R04355, EC 2.3.1.179). Catalysed by 3-oxoacyl-[acyl-carrier-protein] synthase II: fabF (CGC58_07655), CGC58_06665.
Step 2: Acetoacetyl-[acp] <=> (3R)-3-Hydroxybutanoyl-[acyl-carrier protein]. (3R)-3-Hydroxybutanoyl-[acyl-carrier protein] + NADP+ <=> Acetoacetyl-[acp] + NADPH + H+ (R04533, EC 1.1.1.100). Catalysed by 3-oxoacyl-[acyl-carrier protein] reductase: fabG (CGC58_01120).
Step 3: (3R)-3-Hydroxybutanoyl-[acyl-carrier protein] <=> But-2-enoyl-[acyl-carrier protein]. (3R)-3-Hydroxybutanoyl-[acyl-carrier protein] <=> But-2-enoyl-[acyl-carrier protein] + H2O (R04428, EC 4.2.1.59). Catalysed by UDP-3-O-[3-hydroxymyristoyl] N-acetylglucosamine deacetylase / 3-hydroxyacyl-[acyl-carrier-protein] dehydratase: CGC58_01665.
Step 4: But-2-enoyl-[acyl-carrier protein] <=> Butyryl-[acp]. Butyryl-[acp] + NAD+ <=> But-2-enoyl-[acyl-carrier protein] + NADH + H+ (R04429, EC 1.3.1.9). Catalysed by enoyl-[acyl-carrier protein] reductase I: CGC58_08670; enoyl-[acyl-carrier protein] reductase II: CGC58_03980. Alternatively: Butyryl-[acp] + NADP+ <=> But-2-enoyl-[acyl-carrier protein] + NADPH + H+ (R04430, EC 1.3.1.10). Catalysed by enoyl-[acyl-carrier protein] reductase I: CGC58_08670.
Step 5: Butyryl-[acp] + Malonyl-[acyl-carrier protein] => 3-Oxohexanoyl-[acp]. Butyryl-[acp] + Malonyl-[acyl-carrier protein] <=> 3-Oxohexanoyl-[acp] + CO2 + Acyl-carrier protein (R04952, EC 2.3.1.179). Catalysed by 3-oxoacyl-[acyl-carrier-protein] synthase II: fabF, CGC58_06665.
Step 6: 3-Oxohexanoyl-[acp] <=> (3R)-3-Hydroxyhexanoyl-[acyl-carrier protein]. (3R)-3-Hydroxyhexanoyl-[acyl-carrier protein] + NADP+ <=> 3-Oxohexanoyl-[acp] + NADPH + H+ (R04953, EC 1.1.1.100). Catalysed by 3-oxoacyl-[acyl-carrier protein] reductase: fabG.
Step 7: (3R)-3-Hydroxyhexanoyl-[acyl-carrier protein] <=> trans-Hex-2-enoyl-[acp]. (3R)-3-Hydroxyhexanoyl-[acyl-carrier protein] <=> trans-Hex-2-enoyl-[acp] + H2O (R04954, EC 4.2.1.59). Catalysed by UDP-3-O-[3-hydroxymyristoyl] N-acetylglucosamine deacetylase / 3-hydroxyacyl-[acyl-carrier-protein] dehydratase: CGC58_01665.
Step 8: trans-Hex-2-enoyl-[acp] <=> Hexanoyl-[acp]. Hexanoyl-[acp] + NAD+ <=> trans-Hex-2-enoyl-[acp] + NADH + H+ (R04955, EC 1.3.1.9). Catalysed by enoyl-[acyl-carrier protein] reductase I: CGC58_08670; enoyl-[acyl-carrier protein] reductase II: CGC58_03980. Alternatively: Hexanoyl-[acp] + NADP+ <=> trans-Hex-2-enoyl-[acp] + NADPH + H+ (R04956, EC 1.3.1.10). Catalysed by enoyl-[acyl-carrier protein] reductase I: CGC58_08670.
Step 9: Hexanoyl-[acp] + Malonyl-[acyl-carrier protein] => 3-Oxooctanoyl-[acp]. Hexanoyl-[acp] + Malonyl-[acyl-carrier protein] <=> 3-Oxooctanoyl-[acp] + CO2 + Acyl-carrier protein (R04957, EC 2.3.1.179). Catalysed by 3-oxoacyl-[acyl-carrier-protein] synthase II: fabF, CGC58_06665.
Step 10: 3-Oxooctanoyl-[acp] <=> (3R)-3-Hydroxyoctanoyl-[acyl-carrier protein]. (3R)-3-Hydroxyoctanoyl-[acyl-carrier protein] + NADP+ <=> 3-Oxooctanoyl-[acp] + NADPH + H+ (R04536, EC 1.1.1.100). Catalysed by 3-oxoacyl-[acyl-carrier protein] reductase: fabG.
Step 11: (3R)-3-Hydroxyoctanoyl-[acyl-carrier protein] <=> trans-Oct-2-enoyl-[acp]. (3R)-3-Hydroxyoctanoyl-[acyl-carrier protein] <=> trans-Oct-2-enoyl-[acp] + H2O (R04537, EC 4.2.1.59). Catalysed by UDP-3-O-[3-hydroxymyristoyl] N-acetylglucosamine deacetylase / 3-hydroxyacyl-[acyl-carrier-protein] dehydratase: CGC58_01665.
Step 12: trans-Oct-2-enoyl-[acp] <=> Octanoyl-[acp]. Octanoyl-[acp] + NAD+ <=> trans-Oct-2-enoyl-[acp] + NADH + H+ (R04958, EC 1.3.1.9). Catalysed by enoyl-[acyl-carrier protein] reductase I: CGC58_08670; enoyl-[acyl-carrier protein] reductase II: CGC58_03980. Alternatively: Octanoyl-[acp] + NADP+ <=> trans-Oct-2-enoyl-[acp] + NADPH + H+ (R04959, EC 1.3.1.10). Catalysed by enoyl-[acyl-carrier protein] reductase I: CGC58_08670.
Step 13: Octanoyl-[acp] + Malonyl-[acyl-carrier protein] => 3-Oxodecanoyl-[acp]. Octanoyl-[acp] + Malonyl-[acyl-carrier protein] <=> 3-Oxodecanoyl-[acp] + CO2 + Acyl-carrier protein (R04960, EC 2.3.1.179). Catalysed by 3-oxoacyl-[acyl-carrier-protein] synthase II: fabF, CGC58_06665.
Step 14: 3-Oxodecanoyl-[acp] <=> (3R)-3-Hydroxydecanoyl-[acyl-carrier protein]. (3R)-3-Hydroxydecanoyl-[acyl-carrier protein] + NADP+ <=> 3-Oxodecanoyl-[acp] + NADPH (R04534, EC 1.1.1.100). Catalysed by 3-oxoacyl-[acyl-carrier protein] reductase: fabG.
Step 15: (3R)-3-Hydroxydecanoyl-[acyl-carrier protein] <=> trans-Dec-2-enoyl-[acp]. (3R)-3-Hydroxydecanoyl-[acyl-carrier protein] <=> trans-Dec-2-enoyl-[acp] + H2O (R04535, EC 4.2.1.59). Catalysed by UDP-3-O-[3-hydroxymyristoyl] N-acetylglucosamine deacetylase / 3-hydroxyacyl-[acyl-carrier-protein] dehydratase: CGC58_01665.
Step 16: trans-Dec-2-enoyl-[acp] <=> Decanoyl-[acp]. Decanoyl-[acp] + NAD+ <=> trans-Dec-2-enoyl-[acp] + NADH + H+ (R04961, EC 1.3.1.9). Catalysed by enoyl-[acyl-carrier protein] reductase I: CGC58_08670; enoyl-[acyl-carrier protein] reductase II: CGC58_03980. Alternatively: Decanoyl-[acp] + NADP+ <=> trans-Dec-2-enoyl-[acp] + NADPH + H+ (R04962, EC 1.3.1.10). Catalysed by enoyl-[acyl-carrier protein] reductase I: CGC58_08670.
Step 17: Decanoyl-[acp] + Malonyl-[acyl-carrier protein] => 3-Oxododecanoyl-[acp]. Decanoyl-[acp] + Malonyl-[acyl-carrier protein] <=> 3-Oxododecanoyl-[acp] + CO2 + Acyl-carrier protein (R04963, EC 2.3.1.179). Catalysed by 3-oxoacyl-[acyl-carrier-protein] synthase II: fabF, CGC58_06665.
Step 18: 3-Oxododecanoyl-[acp] <=> (3R)-3-Hydroxydodecanoyl-[acyl-carrier protein]. (3R)-3-Hydroxydodecanoyl-[acyl-carrier protein] + NADP+ <=> 3-Oxododecanoyl-[acp] + NADPH + H+ (R04964, EC 1.1.1.100). Catalysed by 3-oxoacyl-[acyl-carrier protein] reductase: fabG.
Step 19: (3R)-3-Hydroxydodecanoyl-[acyl-carrier protein] <=> trans-Dodec-2-enoyl-[acp]. (3R)-3-Hydroxydodecanoyl-[acyl-carrier protein] <=> trans-Dodec-2-enoyl-[acp] + H2O (R04965, EC 4.2.1.59). Catalysed by UDP-3-O-[3-hydroxymyristoyl] N-acetylglucosamine deacetylase / 3-hydroxyacyl-[acyl-carrier-protein] dehydratase: CGC58_01665.
Step 20: trans-Dodec-2-enoyl-[acp] <=> Dodecanoyl-[acyl-carrier protein]. Dodecanoyl-[acyl-carrier protein] + NAD+ <=> trans-Dodec-2-enoyl-[acp] + NADH + H+ (R04724, EC 1.3.1.9). Catalysed by enoyl-[acyl-carrier protein] reductase I: CGC58_08670; enoyl-[acyl-carrier protein] reductase II: CGC58_03980. Alternatively: Dodecanoyl-[acyl-carrier protein] + NADP+ <=> trans-Dodec-2-enoyl-[acp] + NADPH + H+ (R04725, EC 1.3.1.10). Catalysed by enoyl-[acyl-carrier protein] reductase I: CGC58_08670.
Step 21: Dodecanoyl-[acyl-carrier protein] + Malonyl-[acyl-carrier protein] => 3-Oxotetradecanoyl-[acp]. Dodecanoyl-[acyl-carrier protein] + Malonyl-[acyl-carrier protein] <=> 3-Oxotetradecanoyl-[acp] + CO2 + Acyl-carrier protein (R04726, EC 2.3.1.179). Catalysed by 3-oxoacyl-[acyl-carrier-protein] synthase II: fabF, CGC58_06665.
Step 22: 3-Oxotetradecanoyl-[acp] <=> (3R)-3-Hydroxytetradecanoyl-[acyl-carrier protein]. (3R)-3-Hydroxytetradecanoyl-[acyl-carrier protein] + NADP+ <=> 3-Oxotetradecanoyl-[acp] + NADPH + H+ (R04566, EC 1.1.1.100). Catalysed by 3-oxoacyl-[acyl-carrier protein] reductase: fabG.
Step 23: (3R)-3-Hydroxytetradecanoyl-[acyl-carrier protein] <=> trans-Tetradec-2-enoyl-[acp]. (3R)-3-Hydroxytetradecanoyl-[acyl-carrier protein] <=> trans-Tetradec-2-enoyl-[acp] + H2O (R04568, EC 4.2.1.59). Catalysed by UDP-3-O-[3-hydroxymyristoyl] N-acetylglucosamine deacetylase / 3-hydroxyacyl-[acyl-carrier-protein] dehydratase: CGC58_01665.
Step 24: trans-Tetradec-2-enoyl-[acp] <=> Tetradecanoyl-[acp]. Tetradecanoyl-[acp] + NAD+ <=> trans-Tetradec-2-enoyl-[acp] + NADH + H+ (R04966, EC 1.3.1.9). Catalysed by enoyl-[acyl-carrier protein] reductase I: CGC58_08670; enoyl-[acyl-carrier protein] reductase II: CGC58_03980. Alternatively: Tetradecanoyl-[acp] + NADP+ <=> trans-Tetradec-2-enoyl-[acp] + NADPH + H+ (R04967, EC 1.3.1.10). Catalysed by enoyl-[acyl-carrier protein] reductase I: CGC58_08670.
Step 25: Tetradecanoyl-[acp] + Malonyl-[acyl-carrier protein] => 3-Oxohexadecanoyl-[acp]. Tetradecanoyl-[acp] + Malonyl-[acyl-carrier protein] <=> 3-Oxohexadecanoyl-[acp] + CO2 + Acyl-carrier protein (R04968, EC 2.3.1.179). Catalysed by 3-oxoacyl-[acyl-carrier-protein] synthase II: fabF, CGC58_06665.
Step 26: 3-Oxohexadecanoyl-[acp] <=> (3R)-3-Hydroxypalmitoyl-[acyl-carrier protein]. (3R)-3-Hydroxypalmitoyl-[acyl-carrier protein] + NADP+ <=> 3-Oxohexadecanoyl-[acp] + NADPH + H+ (R04543, EC 1.1.1.100). Catalysed by 3-oxoacyl-[acyl-carrier protein] reductase: fabG.
Step 27: (3R)-3-Hydroxypalmitoyl-[acyl-carrier protein] <=> trans-Hexadec-2-enoyl-[acp]. (3R)-3-Hydroxypalmitoyl-[acyl-carrier protein] <=> trans-Hexadec-2-enoyl-[acp] + H2O (R04544, EC 4.2.1.59). Catalysed by UDP-3-O-[3-hydroxymyristoyl] N-acetylglucosamine deacetylase / 3-hydroxyacyl-[acyl-carrier-protein] dehydratase: CGC58_01665.
Step 28: trans-Hexadec-2-enoyl-[acp] <=> Hexadecanoyl-[acp]. Hexadecanoyl-[acp] + NAD+ <=> trans-Hexadec-2-enoyl-[acp] + NADH + H+ (R04969, EC 1.3.1.9). Catalysed by enoyl-[acyl-carrier protein] reductase I: CGC58_08670; enoyl-[acyl-carrier protein] reductase II: CGC58_03980. Alternatively: Hexadecanoyl-[acp] + NADP+ <=> trans-Hexadec-2-enoyl-[acp] + NADPH + H+ (R04970, EC 1.3.1.10). Catalysed by enoyl-[acyl-carrier protein] reductase I: CGC58_08670.

[Fatty acid biosynthesis, initiation (module M00082, complete in this genome)]
Step 1: Acetyl-CoA <=> Malonyl-CoA. ATP + Acetyl-CoA + HCO3- <=> ADP + Orthophosphate + Malonyl-CoA (R00742, EC 6.4.1.2). Catalysed by acetyl-CoA carboxylase, biotin carboxylase subunit: accC (CGC58_11000); acetyl-CoA carboxylase carboxyl transferase subunit alpha: CGC58_07725; acetyl-CoA carboxylase carboxyl transferase subunit beta: CGC58_04725; acetyl-CoA carboxylase biotin carboxyl carrier protein: accB (CGC58_10995).
Step 2: Malonyl-CoA => Malonyl-[acyl-carrier protein]. Malonyl-CoA + Acyl-carrier protein <=> CoA + Malonyl-[acyl-carrier protein] (R01626, EC 2.3.1.39). Catalysed by [acyl-carrier-protein] S-malonyltransferase: fabD (CGC58_02125).
Step 3: From the substrate of step 1: Acetyl-CoA => Acetyl-[acyl-carrier protein]. Reaction R01624. No gene is listed for this step.
Step 4: Acetyl-[acyl-carrier protein] + Malonyl-[acyl-carrier protein] => Acetoacetyl-[acp]. Reaction R04355 (fabF, CGC58_06665), as in step 1 of module M00083.
- Alternative to steps 3-4: Acetyl-CoA + Malonyl-[acyl-carrier protein] => Acetoacetyl-[acp]. Acetyl-CoA + Malonyl-[acyl-carrier protein] <=> Acetoacetyl-[acp] + CoA + CO2 (R10707, EC 2.3.1.180). Catalysed by 3-oxoacyl-[acyl-carrier-protein] synthase III: CGC58_10990, CGC58_09310.

[Further reactions]
- Hexadecanoic acid => Palmitoyl-CoA. ATP + Hexadecanoic acid + CoA <=> AMP + Palmitoyl-CoA + Diphosphate (R01280, EC 6.2.1.3). Catalysed by long-chain-fatty-acid---CoA ligase: CGC58_11365, CGC58_00840.
- Acyl-[acyl-carrier protein] + Malonyl-[acyl-carrier protein] => 3-Oxoacyl-[acyl-carrier protein]. Acyl-[acyl-carrier protein] + Malonyl-[acyl-carrier protein] <=> 3-Oxoacyl-[acyl-carrier protein] + CO2 + Acyl-carrier protein (R02768, EC 2.3.1.179). Catalysed by 3-oxoacyl-[acyl-carrier-protein] synthase II: fabF, CGC58_06665.
- 3-Oxoacyl-[acyl-carrier protein] <=> (3R)-3-Hydroxyacyl-[acyl-carrier protein]. (3R)-3-Hydroxyacyl-[acyl-carrier protein] + NADP+ <=> 3-Oxoacyl-[acyl-carrier protein] + NADPH + H+ (R02767, EC 1.1.1.100). Catalysed by 3-oxoacyl-[acyl-carrier protein] reductase: fabG.
- (3R)-3-Hydroxyacyl-[acyl-carrier protein] <=> trans-2,3-Dehydroacyl-[acyl-carrier protein]. (3R)-3-Hydroxyacyl-[acyl-carrier protein] <=> trans-2,3-Dehydroacyl-[acyl-carrier protein] + H2O (R10208, EC 4.2.1.59). Catalysed by UDP-3-O-[3-hydroxymyristoyl] N-acetylglucosamine deacetylase / 3-hydroxyacyl-[acyl-carrier-protein] dehydratase: CGC58_01665.
- trans-2,3-Dehydroacyl-[acyl-carrier protein] <=> Acyl-[acyl-carrier protein]. Acyl-[acyl-carrier protein] + NAD+ <=> trans-2,3-Dehydroacyl-[acyl-carrier protein] + NADH + H+ (R01403, EC 1.3.1.9). Catalysed by enoyl-[acyl-carrier protein] reductase I: CGC58_08670; enoyl-[acyl-carrier protein] reductase II: CGC58_03980.
- trans-2,3-Dehydroacyl-[acyl-carrier protein] <=> Acyl-[acyl-carrier protein]. Acyl-[acyl-carrier protein] + NADP+ <=> trans-2,3-Dehydroacyl-[acyl-carrier protein] + NADPH + H+ (R01404, EC 1.3.1.10). Catalysed by enoyl-[acyl-carrier protein] reductase I: CGC58_08670.
- Hexadecanoyl-[acp] + Malonyl-[acyl-carrier protein] => 3-Oxostearoyl-[acp]. Hexadecanoyl-[acp] + Malonyl-[acyl-carrier protein] <=> 3-Oxostearoyl-[acp] + Acyl-carrier protein + CO2 (R07762, EC 2.3.1.179). Catalysed by 3-oxoacyl-[acyl-carrier-protein] synthase II: fabF, CGC58_06665.
- 3-Oxostearoyl-[acp] <=> (3R)-3-Hydroxyoctadecanoyl-[acyl-carrier protein]. 3-Oxostearoyl-[acp] + NADPH + H+ <=> (3R)-3-Hydroxyoctadecanoyl-[acyl-carrier protein] + NADP+ (R07763, EC 1.1.1.100). Catalysed by 3-oxoacyl-[acyl-carrier protein] reductase: fabG.
- (2E)-Octadecenoyl-[acp] <=> Octadecanoyl-[acyl-carrier protein]. (2E)-Octadecenoyl-[acp] + NADH + H+ <=> Octadecanoyl-[acyl-carrier protein] + NAD+ (R07765, EC 1.3.1.9). Catalysed by enoyl-[acyl-carrier protein] reductase I: CGC58_08670; enoyl-[acyl-carrier protein] reductase II: CGC58_03980.
- Long-chain fatty acid => Long-chain acyl-CoA. ATP + Long-chain fatty acid + CoA <=> AMP + Diphosphate + Long-chain acyl-CoA (R00390, EC 6.2.1.3). Catalysed by long-chain-fatty-acid---CoA ligase: CGC58_11365, CGC58_00840.

[Other genes on the map]
- CGC58_07660: acyl carrier protein [K02078]

[Modules complete in this genome]
- beta-Oxidation, acyl-CoA synthesis (M00086)
- Fatty acid biosynthesis, initiation (M00082)
- Fatty acid biosynthesis, elongation (M00083)
